Organism: Mus musculus (translated from human by orthology)
Evidence: text mining, prediction, high-throughput screens or automatic expansion of pathway diagrams; not curated as such by hand

Text-mined or predicted regulation:
Cdk1 (Cyclin-dependent kinase 1) acts on [this gene product] [NetworKIN; PMID 17570479]
Gsk3b (Glycogen synthase kinase-3 beta) acts on [this gene product] [NetworKIN; PMID 17570479]
Transcription factors without a cited paper, each regulates transcription of [this gene product]: Atf3, E2f6, Max, Myc, Nfe2, Nrf1, Usf1, Usf2 [ENCODE-proximal]; Cebpa, Egr1, Ets1, Fos, Hnf4a, Mitf [PAZAR, DoRothEA confidence D]; Ctcf [ENCODE-distal, PAZAR, DoRothEA confidence D]; E2f4 [ARACNe-GTEx, PAZAR, DoRothEA confidence D]; Rad21, Smc3 [ENCODE-distal]
Phosphorylation at Thr305 by Cdk1 [KEA; PMID 17570479]; Gsk3b [KEA; PMID 17570479]

Target: Sgta
Identifier: Q8BJU0
Protein name: Small glutamine-rich tetratricopeptide repeat-containing protein alpha